NADH dehydrogenase in Thermoleophilum album YS-3

Genome GCF_028867705.1 (Actinomycetota); 14 of 15 orthologous groups present.

- NuoB, NADH:ubiquinone oxidoreductase 20 kD subunit (chain B) or related Fe-S oxidoreductase (COG0377; EC 7.1.1.2): JDY09_RS00950 (WP_274716971.1, 230 aa)
- NuoD, NADH:ubiquinone oxidoreductase 49 kD subunit (chain D) (COG0649; EC 7.1.1.2): JDY09_RS00940 (WP_274716967.1, 421 aa)
- NuoK, NADH:ubiquinone oxidoreductase subunit 11 or 4L (chain K) (COG0713; EC 7.1.1.2): JDY09_RS00905 (WP_274716953.1, 99 aa)
- NuoA, NADH:ubiquinone oxidoreductase subunit 3 (chain A) (COG0838; EC 7.1.1.2): JDY09_RS00955 (WP_274716973.1, 118 aa)
- NuoJ, NADH:ubiquinone oxidoreductase subunit 6 (chain J) (COG0839; EC 7.1.1.2): JDY09_RS00910 (WP_274716955.1, 203 aa)
- NuoC, NADH:ubiquinone oxidoreductase 27 kD subunit (chain C) (COG0852; EC 7.1.1.2): JDY09_RS00945 (WP_274716969.1, 173 aa)
- NuoH, NADH:ubiquinone oxidoreductase subunit 1 (chain H) (COG1005; EC 7.1.1.2): JDY09_RS00920 (WP_274716959.1, 326 aa)
- NuoN, NADH:ubiquinone oxidoreductase subunit 2 (chain N) (COG1007; EC 7.1.1.2): JDY09_RS00890 (WP_274716947.1, 551 aa)
- NuoM, NADH:ubiquinone oxidoreductase subunit 4 (chain M) (COG1008; EC 7.1.1.2): JDY09_RS00895 (WP_274716949.1, 499 aa)
- NuoL, Membrane H+-translocase/NADH:ubiquinone oxidoreductase subunit 5 (chain L)/Multisubunit Na+/H+ antiporter, MnhA subunit (COG1009; EC 7.1.1.2): JDY09_RS00900 (WP_274716951.1, 669 aa)
- NuoG, NADH dehydrogenase/NADH:ubiquinone oxidoreductase 75 kD subunit (chain G) (COG1034; EC 7.1.1.2): JDY09_RS00925 (WP_274716961.1, 882 aa)
- NuoI, Formate hydrogenlyase subunit 6/NADH:ubiquinone oxidoreductase 23 kD subunit (chain I) (COG1143; EC 7.1.1.2): JDY09_RS00915 (WP_274716957.1, 177 aa)
- NuoF, NADH:ubiquinone oxidoreductase, NADH-binding 51 kD subunit (chain F) (COG1894; EC 7.1.1.2): JDY09_RS00930 (WP_274716963.1, 450 aa)
- NuoE, NADH:ubiquinone oxidoreductase 24 kD subunit (chain E) (COG1905; EC 7.1.1.2): JDY09_RS00935 (WP_274716965.1, 238 aa)
Not found in this genome: NDUFA12 (COG3761)
